Chromatin organisation > post-translational histone modification > histone lysine methylation > class-I histone methyltransferase activities
Pisum sativum, MapMan bin assignment (PLAZA 5.0)

Identifier: 12.3.3.2
Parent bin: Chromatin organisation > post-translational histone modification > histone lysine methylation
Child terms with annotated genes: Chromatin organisation > post-translational histone modification > histone lysine methylation > class-I histone methyltransferase activities > PRC2 histone methylation complex (26)

Chromatin organisation > post-translational histone modification > histone lysine methylation > class-I histone methyltransferase activities > PRC2 histone methylation complex (26):
Psat1g034200 Psat1g039600 Psat1g164560 Psat2g065200 Psat2g167760 Psat2g171680 Psat2g188000 Psat3g019880 Psat3g062640 Psat3g149600 Psat4g012960 Psat4g081560 Psat4g194520 Psat5g072040 Psat6g038960 Psat6g109680 Psat6g161440 Psat6g171240 Psat6g223600 Psat7g005680 Psat7g010240 Psat7g014080 Psat7g089680 Psat7g152400 Psat7g168520
Psat7g171440
